Peptidoglycan biosynthesis - Bordetella holmesii ATCC 51541
KEGG pathway bho00550
Organism: Bordetella holmesii ATCC 51541 (Prokaryotes > Bacteria > Betaproteobacteria > Bordetella)
The steps and any description are KEGG's general ones. This genome's genes are matched to them by orthology.
Class: Metabolism > Glycan biosynthesis and metabolism

[Reactions]
UDP-N-acetyl-alpha-D-glucosamine => UDP-N-acetyl-3-(1-carboxyvinyl)-D-glucosamine. Phosphoenolpyruvate + UDP-N-acetyl-alpha-D-glucosamine <=> UDP-N-acetyl-3-(1-carboxyvinyl)-D-glucosamine + Orthophosphate (R00660, EC 2.5.1.7). Catalysed by UDP-N-acetylglucosamine 1-carboxyvinyltransferase: D560_3746, murA (D560_1577).
UDP-N-acetyl-3-(1-carboxyvinyl)-D-glucosamine => UDP-N-acetylmuramate. UDP-N-acetylmuramate + NAD+ <=> UDP-N-acetyl-3-(1-carboxyvinyl)-D-glucosamine + NADH + H+ (R03191, EC 1.3.1.98). Catalysed by UDP-N-acetylmuramate dehydrogenase: D560_0245.
UDP-N-acetylmuramate => UDP-N-acetylmuramoyl-L-alanine. ATP + UDP-N-acetylmuramate + L-Alanine <=> ADP + Orthophosphate + UDP-N-acetylmuramoyl-L-alanine (R03193, EC 6.3.2.8). Catalysed by UDP-N-acetylmuramate--alanine ligase: murC (D560_2174).
UDP-N-acetylmuramoyl-L-alanine => UDP-N-acetylmuramoyl-L-alanyl-D-glutamate. ATP + UDP-N-acetylmuramoyl-L-alanine + D-Glutamate <=> ADP + Orthophosphate + UDP-N-acetylmuramoyl-L-alanyl-D-glutamate (R02783, EC 6.3.2.9). Catalysed by UDP-N-acetylmuramoylalanine--D-glutamate ligase: murD (D560_2170).
UDPMurNAc(oyl-L-Ala-D-gamma-Glu-L-Lys-D-Ala-D-Ala) + di-trans,poly-cis-Undecaprenyl phosphate => MurAc(oyl-L-Ala-D-gamma-Glu-L-Lys-D-Ala-D-Ala)-diphospho-undecaprenol. UDPMurNAc(oyl-L-Ala-D-gamma-Glu-L-Lys-D-Ala-D-Ala) + di-trans,poly-cis-Undecaprenyl phosphate <=> UMP + MurAc(oyl-L-Ala-D-gamma-Glu-L-Lys-D-Ala-D-Ala)-diphospho-undecaprenol (R05629, EC 2.7.8.13). Catalysed by phospho-N-acetylmuramoyl-pentapeptide-transferase: mraY (D560_2168).
MurAc(oyl-L-Ala-D-gamma-Glu-L-Lys-D-Ala-D-Ala)-diphospho-undecaprenol => Undecaprenyl-diphospho-N-acetylmuramoyl-(N-acetylglucosamine)-L-alanyl-gamma-D-glutamyl-L-lysyl-D-alanyl-D-alanine. MurAc(oyl-L-Ala-D-gamma-Glu-L-Lys-D-Ala-D-Ala)-diphospho-undecaprenol + UDP-N-acetyl-alpha-D-glucosamine <=> Undecaprenyl-diphospho-N-acetylmuramoyl-(N-acetylglucosamine)-L-alanyl-gamma-D-glutamyl-L-lysyl-D-alanyl-D-alanine + UDP (R05662, EC 2.4.1.227). Catalysed by UDP-N-acetylglucosamine--N-acetylmuramyl-(pentapeptide) pyrophosphoryl-undecaprenol N-acetylglucosamine transferase: D560_2173.
UDP-N-acetylmuramoyl-L-alanyl-D-glutamate => UDP-N-acetylmuramoyl-L-alanyl-gamma-D-glutamyl-meso-2,6-diaminopimelate. ATP + UDP-N-acetylmuramoyl-L-alanyl-D-glutamate + meso-2,6-Diaminoheptanedioate <=> ADP + Orthophosphate + UDP-N-acetylmuramoyl-L-alanyl-gamma-D-glutamyl-meso-2,6-diaminopimelate (R02788, EC 6.3.2.13). Catalysed by MurE/MurF fusion protein: murF (D560_2167).
UDP-N-acetylmuramoyl-L-alanyl-gamma-D-glutamyl-meso-2,6-diaminopimelate + D-Alanyl-D-alanine => UDP-N-acetylmuramoyl-L-alanyl-D-glutamyl-6-carboxy-L-lysyl-D-alanyl-D-alanine. ATP + UDP-N-acetylmuramoyl-L-alanyl-gamma-D-glutamyl-meso-2,6-diaminopimelate + D-Alanyl-D-alanine <=> ADP + Orthophosphate + UDP-N-acetylmuramoyl-L-alanyl-D-glutamyl-6-carboxy-L-lysyl-D-alanyl-D-alanine (R04617, EC 6.3.2.10). Catalysed by MurE/MurF fusion protein: murF.
UDP-N-acetylmuramoyl-L-alanyl-D-glutamyl-6-carboxy-L-lysyl-D-alanyl-D-alanine + di-trans,poly-cis-Undecaprenyl phosphate => Undecaprenyl-diphospho-N-acetylmuramoyl-L-alanyl-D-glutamyl-meso-2,6-diaminopimeloyl-D-alanyl-D-alanine. UDP-N-acetylmuramoyl-L-alanyl-D-glutamyl-6-carboxy-L-lysyl-D-alanyl-D-alanine + di-trans,poly-cis-Undecaprenyl phosphate <=> UMP + Undecaprenyl-diphospho-N-acetylmuramoyl-L-alanyl-D-glutamyl-meso-2,6-diaminopimeloyl-D-alanyl-D-alanine (R05630, EC 2.7.8.13). Catalysed by phospho-N-acetylmuramoyl-pentapeptide-transferase: mraY.
Undecaprenyl-diphospho-N-acetylmuramoyl-L-alanyl-D-glutamyl-meso-2,6-diaminopimeloyl-D-alanyl-D-alanine => Undecaprenyl-diphospho-N-acetylmuramoyl-(N-acetylglucosamine)-L-alanyl-D-glutamyl-meso-2,6-diaminopimeloyl-D-alanyl-D-alanine. Undecaprenyl-diphospho-N-acetylmuramoyl-L-alanyl-D-glutamyl-meso-2,6-diaminopimeloyl-D-alanyl-D-alanine + UDP-N-acetyl-alpha-D-glucosamine <=> Undecaprenyl-diphospho-N-acetylmuramoyl-(N-acetylglucosamine)-L-alanyl-D-glutamyl-meso-2,6-diaminopimeloyl-D-alanyl-D-alanine + UDP (R05032, EC 2.4.1.227). Catalysed by UDP-N-acetylglucosamine--N-acetylmuramyl-(pentapeptide) pyrophosphoryl-undecaprenol N-acetylglucosamine transferase: D560_2173.
UDP-N-acetyl-3-(1-carboxyvinyl)-D-glucosamine => UDP-N-acetylmuramate. UDP-N-acetylmuramate + NADP+ <=> UDP-N-acetyl-3-(1-carboxyvinyl)-D-glucosamine + NADPH + H+ (R03192, EC 1.3.1.98). Catalysed by UDP-N-acetylmuramate dehydrogenase: D560_0245.
D-Alanine <=> D-Alanyl-D-alanine. ATP + 2 D-Alanine <=> ADP + Orthophosphate + D-Alanyl-D-alanine (R01150, EC 6.3.2.4). Catalysed by D-alanine-D-alanine ligase: D560_2175.
trans,trans-Farnesyl diphosphate => di-trans,poly-cis-Undecaprenyl diphosphate. trans,trans-Farnesyl diphosphate + 8 Isopentenyl diphosphate <=> di-trans,poly-cis-Undecaprenyl diphosphate + 8 Diphosphate (R06447, EC 2.5.1.31). Catalysed by undecaprenyl diphosphate synthase: uppS (D560_3498).
di-trans,poly-cis-Undecaprenyl diphosphate => di-trans,poly-cis-Undecaprenyl phosphate. di-trans,poly-cis-Undecaprenyl diphosphate + H2O <=> di-trans,poly-cis-Undecaprenyl phosphate + Orthophosphate (R05627, EC 3.6.1.27). Catalysed by undecaprenyl-diphosphatase: uppP (D560_0071).

[Other genes on the map]
mtgA (D560_1972): monofunctional biosynthetic peptidoglycan transglycosylase [K03814; EC 2.4.99.28]
D560_1469: penicillin-binding, 1A family protein [K05366; EC 2.4.99.28, 3.4.16.4]
D560_2791: penicillin-binding, 1A family protein [K05366; EC 2.4.99.28, 3.4.16.4]
pbpC (D560_2730): penicillin-binding protein 1C [K05367; EC 2.4.99.28]
mrdA (D560_1805): penicillin-binding protein 2 [K05515; EC 3.4.16.4]
D560_2166: penicillin binding transpeptidase domain protein [K03587; EC 3.4.16.4]
D560_0338: D-alanyl-D-alanine carboxypeptidase family protein [K07258; EC 3.4.16.4]
D560_1287: D-alanyl-D-alanine carboxypeptidase family protein [K07258; EC 3.4.16.4]
dacB (D560_3022): D-alanyl-D-alanine carboxypeptidase/D-alanyl-D-alanine-endopeptidase [K07259; EC 3.4.16.4, 3.4.21.-]
